Organism: Aptenodytes patagonicus. Proteins placed by automatic annotation (unreviewed entries).

Other members. Genes: PIAS4 (FQA23_0012724, A0A8J4KYH0), PIAS1_0 (FQA23_0009027, A0A8J4LG24), PIAS2 (FQA23_0005817, A0A8J4P8P1), Nsmce2 (FQA23_0001142, A0A8J4PCX3)

Pathway: protein sumoylation (protein modification) in Aptenodytes patagonicus.
